Phosphatidylethanolamine biosynthesis in Giardia lamblia ATCC 50803

Class: Phospholipid metabolism. Proteins placed by automatic annotation (unreviewed entries).

Other members. Genes: GL50803_0016495 (A8BCI2)
